Organism: Qipengyuania marisflavi. Proteins placed by automatic annotation (unreviewed entries).

Sub-pathway: L-kynurenine from L-tryptophan
Step 1 of 2: tryptophan 2,3-dioxygenase (EC 1.13.11.11). Genes: kynA (FEV51_06980, A0A5S3P519)
  L-tryptophan + O2 = N-formyl-L-kynurenine [RHEA:24536]

Pathway: L-tryptophan degradation via kynurenine pathway (amino-acid degradation) in Qipengyuania marisflavi.
